Putrescine biosynthesis via agmatine pathway in Sodalis ligni

Class: Amine and polyamine biosynthesis. Proteins placed by automatic annotation (unreviewed entries).

Sub-pathway: putrescine from agmatine
Step 1 of 1: agmatinase (EC 3.5.3.11). Genes: speB (EZJ58_2732, A0A4R1NBC9)
  agmatine + H2O = urea + putrescine [RHEA:13929]
